Regulon: Thhalv10001503m.g targets
Species: Eutrema salsugineum
Database: PlantRegMap
Method: promoter scan with the factor's binding motif, no further support

Genes with the motif in their promoter (804):
Thhalv10009166m.g, Thhalv10005775m.g, Thhalv10006072m.g, Thhalv10003780m.g, Thhalv10025539m.g, Thhalv10023739m.g, Thhalv10023243m.g, Thhalv10015802m.g, Thhalv10009756m.g, Thhalv10018490m.g, Thhalv10029290m.g, Thhalv10011094m.g, Thhalv10016596m.g, Thhalv10005496m.g, Thhalv10023928m.g, Thhalv10021631m.g, Thhalv10006508m.g, Thhalv10004627m.g, Thhalv10004881m.g, Thhalv10013843m.g, Thhalv10006749m.g, Thhalv10019076m.g, Thhalv10008291m.g, Thhalv10024070m.g, Thhalv10028269m.g,
Thhalv10015557m.g, Thhalv10003393m.g, Thhalv10001472m.g, Thhalv10016126m.g, Thhalv10001701m.g, Thhalv10028653m.g, Thhalv10003578m.g, Thhalv10025920m.g, Thhalv10017430m.g, Thhalv10004578m.g, Thhalv10020984m.g, Thhalv10005714m.g, Thhalv10026770m.g, Thhalv10021531m.g, Thhalv10011451m.g, Thhalv10004603m.g, Thhalv10002119m.g, Thhalv10000508m.g, Thhalv10014031m.g, Thhalv10004885m.g, Thhalv10001451m.g, Thhalv10024402m.g, Thhalv10028586m.g, Thhalv10016331m.g, Thhalv10010985m.g,
Thhalv10023578m.g, Thhalv10014018m.g, Thhalv10019314m.g, Thhalv10002168m.g, Thhalv10028640m.g, Thhalv10003825m.g, Thhalv10013304m.g, Thhalv10000517m.g, Thhalv10014742m.g, Thhalv10027938m.g, Thhalv10026857m.g, Thhalv10010055m.g, Thhalv10025856m.g, Thhalv10011575m.g, Thhalv10015586m.g, Thhalv10006238m.g, Thhalv10012262m.g, Thhalv10014480m.g, Thhalv10013579m.g, Thhalv10012708m.g, Thhalv10023397m.g, Thhalv10022452m.g, Thhalv10009735m.g, Thhalv10010623m.g, Thhalv10005668m.g,
Thhalv10010668m.g, Thhalv10017455m.g, Thhalv10011956m.g, Thhalv10012330m.g, Thhalv10025529m.g, Thhalv10018274m.g, Thhalv10006526m.g, Thhalv10018437m.g, Thhalv10007431m.g, Thhalv10006210m.g, Thhalv10016461m.g, Thhalv10005384m.g, Thhalv10029132m.g, Thhalv10016288m.g, Thhalv10001939m.g, Thhalv10014833m.g, Thhalv10024629m.g, Thhalv10027064m.g, Thhalv10026478m.g, Thhalv10000750m.g, Thhalv10013325m.g, Thhalv10021604m.g, Thhalv10013368m.g, Thhalv10010443m.g, Thhalv10010334m.g,
Thhalv10016488m.g, Thhalv10016556m.g, Thhalv10000455m.g, Thhalv10024867m.g, Thhalv10019251m.g, Thhalv10014371m.g, Thhalv10014876m.g, Thhalv10012185m.g, Thhalv10004138m.g, Thhalv10021317m.g, Thhalv10026975m.g, Thhalv10014323m.g, Thhalv10018132m.g, Thhalv10003912m.g, Thhalv10014756m.g, Thhalv10024914m.g, Thhalv10017529m.g, Thhalv10024836m.g, Thhalv10025458m.g, Thhalv10027617m.g, Thhalv10003812m.g, Thhalv10024810m.g, Thhalv10003292m.g, Thhalv10016867m.g, Thhalv10020703m.g,
Thhalv10000467m.g, Thhalv10002091m.g, Thhalv10015547m.g, Thhalv10012811m.g, Thhalv10004860m.g, Thhalv10019334m.g, Thhalv10013327m.g, Thhalv10004725m.g, Thhalv10026065m.g, Thhalv10008843m.g, Thhalv10007211m.g, Thhalv10005352m.g, Thhalv10011903m.g, Thhalv10002972m.g, Thhalv10024925m.g, Thhalv10012219m.g, Thhalv10020107m.g, Thhalv10008646m.g, Thhalv10008948m.g, Thhalv10000239m.g, Thhalv10025199m.g, Thhalv10012966m.g, Thhalv10009062m.g, Thhalv10016501m.g, Thhalv10017928m.g,
Thhalv10012277m.g, Thhalv10013511m.g, Thhalv10000447m.g, Thhalv10000965m.g, Thhalv10017423m.g, Thhalv10015815m.g, Thhalv10006707m.g, Thhalv10004061m.g, Thhalv10021963m.g, Thhalv10004109m.g, Thhalv10023071m.g, Thhalv10027436m.g, Thhalv10003756m.g, Thhalv10013717m.g, Thhalv10004290m.g, Thhalv10014831m.g, Thhalv10014059m.g, Thhalv10000996m.g, Thhalv10021465m.g, Thhalv10002827m.g, Thhalv10019788m.g, Thhalv10018499m.g, Thhalv10007750m.g, Thhalv10011733m.g, Thhalv10021760m.g,
Thhalv10020328m.g, Thhalv10006989m.g, Thhalv10026912m.g, Thhalv10017517m.g, Thhalv10014278m.g, Thhalv10008905m.g, Thhalv10025383m.g, Thhalv10019276m.g, Thhalv10027407m.g, Thhalv10023371m.g, Thhalv10002248m.g, Thhalv10003534m.g, Thhalv10014590m.g, Thhalv10003047m.g, Thhalv10021437m.g, Thhalv10012985m.g, Thhalv10016064m.g, Thhalv10025761m.g, Thhalv10011252m.g, Thhalv10028829m.g, Thhalv10018735m.g, Thhalv10012188m.g, Thhalv10000991m.g, Thhalv10024570m.g, Thhalv10025489m.g,
Thhalv10016961m.g, Thhalv10012900m.g, Thhalv10017952m.g, Thhalv10012226m.g, Thhalv10016263m.g, Thhalv10014957m.g, Thhalv10009031m.g, Thhalv10001867m.g, Thhalv10003007m.g, Thhalv10020552m.g, Thhalv10000544m.g, Thhalv10017215m.g, Thhalv10026189m.g, Thhalv10018496m.g, Thhalv10014532m.g, Thhalv10004000m.g, Thhalv10019070m.g, Thhalv10006296m.g, Thhalv10013611m.g, Thhalv10003614m.g, Thhalv10008358m.g, Thhalv10014099m.g, Thhalv10011218m.g, Thhalv10009231m.g, Thhalv10020386m.g,
Thhalv10004220m.g, Thhalv10005180m.g, Thhalv10002914m.g, Thhalv10010188m.g, Thhalv10017055m.g, Thhalv10004163m.g, Thhalv10016735m.g, Thhalv10018389m.g, Thhalv10000568m.g, Thhalv10019953m.g, Thhalv10015290m.g, Thhalv10026258m.g, Thhalv10016531m.g, Thhalv10019148m.g, Thhalv10011927m.g, Thhalv10011062m.g, Thhalv10015212m.g, Thhalv10015151m.g, Thhalv10005950m.g, Thhalv10022910m.g, Thhalv10014284m.g, Thhalv10009502m.g, Thhalv10000596m.g, Thhalv10008288m.g, Thhalv10020613m.g,
Thhalv10000892m.g, Thhalv10020304m.g, Thhalv10015510m.g, Thhalv10005482m.g, Thhalv10019816m.g, Thhalv10015453m.g, Thhalv10024191m.g, Thhalv10021002m.g, Thhalv10022303m.g, Thhalv10025884m.g, Thhalv10007569m.g, Thhalv10015472m.g, Thhalv10015988m.g, Thhalv10016110m.g, Thhalv10010426m.g, Thhalv10008330m.g, Thhalv10013125m.g, Thhalv10019488m.g, Thhalv10013618m.g, Thhalv10021731m.g, Thhalv10022879m.g, Thhalv10003558m.g, Thhalv10018806m.g, Thhalv10003621m.g, Thhalv10004427m.g,
Thhalv10003895m.g, Thhalv10007898m.g, Thhalv10029146m.g, Thhalv10013677m.g, Thhalv10018095m.g, Thhalv10006304m.g, Thhalv10018870m.g, Thhalv10006825m.g, Thhalv10027165m.g, Thhalv10001408m.g, Thhalv10024250m.g, Thhalv10028386m.g, Thhalv10028590m.g, Thhalv10026778m.g, Thhalv10006205m.g, Thhalv10000834m.g, Thhalv10021686m.g, Thhalv10000614m.g, Thhalv10005341m.g, Thhalv10022905m.g, Thhalv10008742m.g, Thhalv10004440m.g, Thhalv10016630m.g, Thhalv10003080m.g, Thhalv10020547m.g,
Thhalv10002237m.g, Thhalv10001754m.g, Thhalv10006794m.g, Thhalv10014123m.g, Thhalv10019250m.g, Thhalv10019357m.g, Thhalv10027056m.g, Thhalv10006885m.g, Thhalv10014196m.g, Thhalv10020408m.g, Thhalv10019870m.g, Thhalv10010741m.g, Thhalv10019782m.g, Thhalv10026485m.g, Thhalv10013163m.g, Thhalv10002052m.g, Thhalv10017403m.g, Thhalv10003529m.g, Thhalv10014482m.g, Thhalv10018002m.g, Thhalv10011589m.g, Thhalv10016843m.g, Thhalv10006311m.g, Thhalv10014121m.g, Thhalv10000871m.g,
Thhalv10011972m.g, Thhalv10017060m.g, Thhalv10025584m.g, Thhalv10023922m.g, Thhalv10013809m.g, Thhalv10025886m.g, Thhalv10026548m.g, Thhalv10015771m.g, Thhalv10019627m.g, Thhalv10013365m.g, Thhalv10007603m.g, Thhalv10007555m.g, Thhalv10018814m.g, Thhalv10013810m.g, Thhalv10020195m.g, Thhalv10013680m.g, Thhalv10003002m.g, Thhalv10006399m.g, Thhalv10018876m.g, Thhalv10022510m.g, Thhalv10001419m.g, Thhalv10017174m.g, Thhalv10016030m.g, Thhalv10017630m.g, Thhalv10019480m.g,
Thhalv10012590m.g, Thhalv10027317m.g, Thhalv10001805m.g, Thhalv10000927m.g, Thhalv10005407m.g, Thhalv10006222m.g, Thhalv10028583m.g, Thhalv10021619m.g, Thhalv10025870m.g, Thhalv10014416m.g, Thhalv10012060m.g, Thhalv10010357m.g, Thhalv10005515m.g, Thhalv10003311m.g, Thhalv10021755m.g, Thhalv10018186m.g, Thhalv10028524m.g, Thhalv10011430m.g, Thhalv10012307m.g, Thhalv10017319m.g, Thhalv10023971m.g, Thhalv10007987m.g, Thhalv10028561m.g, Thhalv10002377m.g, Thhalv10009997m.g,
Thhalv10016462m.g, Thhalv10000421m.g, Thhalv10013286m.g, Thhalv10004486m.g, Thhalv10029200m.g, Thhalv10007329m.g, Thhalv10004761m.g, Thhalv10006075m.g, Thhalv10018239m.g, Thhalv10008246m.g, Thhalv10018657m.g, Thhalv10026979m.g, Thhalv10005839m.g, Thhalv10002293m.g, Thhalv10025291m.g, Thhalv10021060m.g, Thhalv10021194m.g, Thhalv10014921m.g, Thhalv10002286m.g, Thhalv10023680m.g, Thhalv10004015m.g, Thhalv10026472m.g, Thhalv10014951m.g, Thhalv10019808m.g, Thhalv10022196m.g,
Thhalv10017528m.g, Thhalv10019811m.g, Thhalv10012166m.g, Thhalv10007842m.g, Thhalv10017131m.g, Thhalv10028937m.g, Thhalv10020279m.g, Thhalv10007275m.g, Thhalv10007892m.g, Thhalv10000330m.g, Thhalv10012698m.g, Thhalv10000509m.g, Thhalv10003873m.g, Thhalv10010274m.g, Thhalv10026868m.g, Thhalv10027493m.g, Thhalv10010127m.g, Thhalv10015734m.g, Thhalv10022750m.g, Thhalv10026294m.g, Thhalv10015474m.g, Thhalv10011341m.g, Thhalv10015051m.g, Thhalv10023659m.g, Thhalv10011492m.g,
Thhalv10014764m.g, Thhalv10029520m.g, Thhalv10011497m.g, Thhalv10012828m.g, Thhalv10019575m.g, Thhalv10023996m.g, Thhalv10029351m.g, Thhalv10019296m.g, Thhalv10003058m.g, Thhalv10021634m.g, Thhalv10028352m.g, Thhalv10010039m.g, Thhalv10024750m.g, Thhalv10008252m.g, Thhalv10019824m.g, Thhalv10019952m.g, Thhalv10002426m.g, Thhalv10018613m.g, Thhalv10013721m.g, Thhalv10015324m.g, Thhalv10016388m.g, Thhalv10010053m.g, Thhalv10015689m.g, Thhalv10003293m.g, Thhalv10006813m.g,
Thhalv10026182m.g, Thhalv10000454m.g, Thhalv10021801m.g, Thhalv10017259m.g, Thhalv10022892m.g, Thhalv10000290m.g, Thhalv10019766m.g, Thhalv10007559m.g, Thhalv10026655m.g, Thhalv10000095m.g, Thhalv10012493m.g, Thhalv10020932m.g, Thhalv10018970m.g, Thhalv10001001m.g, Thhalv10004660m.g, Thhalv10008067m.g, Thhalv10004453m.g, Thhalv10008698m.g, Thhalv10002313m.g, Thhalv10011357m.g, Thhalv10011775m.g, Thhalv10021117m.g, Thhalv10023888m.g, Thhalv10022411m.g, Thhalv10008623m.g,
Thhalv10019550m.g, Thhalv10000541m.g, Thhalv10009504m.g, Thhalv10005415m.g, Thhalv10019640m.g, Thhalv10005230m.g, Thhalv10017498m.g, Thhalv10020995m.g, Thhalv10002228m.g, Thhalv10006551m.g, Thhalv10010213m.g, Thhalv10011304m.g, Thhalv10014955m.g, Thhalv10010316m.g, Thhalv10000714m.g, Thhalv10017940m.g, Thhalv10027740m.g, Thhalv10027196m.g, Thhalv10018202m.g, Thhalv10020606m.g, Thhalv10011626m.g, Thhalv10029133m.g, Thhalv10017466m.g, Thhalv10000715m.g, Thhalv10017569m.g,
Thhalv10001098m.g, Thhalv10003910m.g, Thhalv10019508m.g, Thhalv10005601m.g, Thhalv10002921m.g, Thhalv10014409m.g, Thhalv10007142m.g, Thhalv10023527m.g, Thhalv10019224m.g, Thhalv10010652m.g, Thhalv10003238m.g, Thhalv10026953m.g, Thhalv10014035m.g, Thhalv10020516m.g, Thhalv10022356m.g, Thhalv10009860m.g, Thhalv10021998m.g, Thhalv10022549m.g, Thhalv10011900m.g, Thhalv10021602m.g, Thhalv10012956m.g, Thhalv10008530m.g, Thhalv10000546m.g, Thhalv10005459m.g, Thhalv10006799m.g,
Thhalv10026305m.g, Thhalv10006474m.g, Thhalv10011010m.g, Thhalv10022601m.g, Thhalv10019906m.g, Thhalv10001740m.g, Thhalv10021726m.g, Thhalv10018223m.g, Thhalv10022481m.g, Thhalv10015485m.g, Thhalv10005124m.g, Thhalv10014898m.g, Thhalv10014636m.g, Thhalv10018071m.g, Thhalv10017771m.g, Thhalv10014505m.g, Thhalv10022637m.g, Thhalv10026365m.g, Thhalv10029152m.g, Thhalv10013448m.g, Thhalv10002060m.g, Thhalv10027972m.g, Thhalv10005817m.g, Thhalv10021420m.g, Thhalv10018147m.g,
Thhalv10026711m.g, Thhalv10015184m.g, Thhalv10026653m.g, Thhalv10022298m.g, Thhalv10005532m.g, Thhalv10009427m.g, Thhalv10016569m.g, Thhalv10020353m.g, Thhalv10003483m.g, Thhalv10025971m.g, Thhalv10002665m.g, Thhalv10019900m.g, Thhalv10014521m.g, Thhalv10010669m.g, Thhalv10006808m.g, Thhalv10000536m.g, Thhalv10010901m.g, Thhalv10003363m.g, Thhalv10014211m.g, Thhalv10017095m.g, Thhalv10022469m.g, Thhalv10016456m.g, Thhalv10020866m.g, Thhalv10004034m.g, Thhalv10006427m.g,
Thhalv10003420m.g, Thhalv10022056m.g, Thhalv10011548m.g, Thhalv10022371m.g, Thhalv10007428m.g, Thhalv10005643m.g, Thhalv10029300m.g, Thhalv10022423m.g, Thhalv10011172m.g, Thhalv10022571m.g, Thhalv10011753m.g, Thhalv10018938m.g, Thhalv10003230m.g, Thhalv10025544m.g, Thhalv10015630m.g, Thhalv10009630m.g, Thhalv10022273m.g, Thhalv10029077m.g, Thhalv10027825m.g, Thhalv10000665m.g, Thhalv10009557m.g, Thhalv10009965m.g, Thhalv10028788m.g, Thhalv10024380m.g, Thhalv10019003m.g,
Thhalv10026720m.g, Thhalv10005417m.g, Thhalv10018573m.g, Thhalv10018625m.g, Thhalv10014537m.g, Thhalv10010509m.g, Thhalv10026233m.g, Thhalv10010956m.g, Thhalv10016072m.g, Thhalv10020684m.g, Thhalv10010439m.g, Thhalv10029267m.g, Thhalv10015685m.g, Thhalv10026204m.g, Thhalv10017857m.g, Thhalv10015813m.g, Thhalv10009199m.g, Thhalv10029202m.g, Thhalv10017762m.g, Thhalv10027940m.g, Thhalv10008485m.g, Thhalv10015163m.g, Thhalv10001686m.g, Thhalv10001516m.g, Thhalv10003925m.g,
Thhalv10005165m.g, Thhalv10023896m.g, Thhalv10020652m.g, Thhalv10008542m.g, Thhalv10011379m.g, Thhalv10007993m.g, Thhalv10006792m.g, Thhalv10023180m.g, Thhalv10023800m.g, Thhalv10018629m.g, Thhalv10002059m.g, Thhalv10011732m.g, Thhalv10020518m.g, Thhalv10000763m.g, Thhalv10028925m.g, Thhalv10022489m.g, Thhalv10010432m.g, Thhalv10003060m.g, Thhalv10017851m.g, Thhalv10007839m.g, Thhalv10027863m.g, Thhalv10025779m.g, Thhalv10004967m.g, Thhalv10004570m.g, Thhalv10027027m.g,
Thhalv10005458m.g, Thhalv10026025m.g, Thhalv10012866m.g, Thhalv10015063m.g, Thhalv10003648m.g, Thhalv10012374m.g, Thhalv10026877m.g, Thhalv10000240m.g, Thhalv10016979m.g, Thhalv10017830m.g, Thhalv10020426m.g, Thhalv10009402m.g, Thhalv10014101m.g, Thhalv10018331m.g, Thhalv10001844m.g, Thhalv10013244m.g, Thhalv10014136m.g, Thhalv10006607m.g, Thhalv10009426m.g, Thhalv10009563m.g, Thhalv10028222m.g, Thhalv10017937m.g, Thhalv10025203m.g, Thhalv10008346m.g, Thhalv10009868m.g,
Thhalv10006337m.g, Thhalv10010093m.g, Thhalv10019382m.g, Thhalv10010300m.g, Thhalv10016614m.g, Thhalv10025154m.g, Thhalv10011186m.g, Thhalv10020350m.g, Thhalv10026893m.g, Thhalv10021197m.g, Thhalv10024100m.g, Thhalv10005626m.g, Thhalv10007420m.g, Thhalv10022150m.g, Thhalv10027349m.g, Thhalv10010605m.g, Thhalv10006495m.g, Thhalv10012805m.g, Thhalv10009119m.g, Thhalv10001669m.g, Thhalv10028553m.g, Thhalv10000039m.g, Thhalv10022673m.g, Thhalv10028751m.g, Thhalv10007042m.g,
Thhalv10015427m.g, Thhalv10023563m.g, Thhalv10014652m.g, Thhalv10021944m.g, Thhalv10021450m.g, Thhalv10027601m.g, Thhalv10002909m.g, Thhalv10014129m.g, Thhalv10009481m.g, Thhalv10014646m.g, Thhalv10029416m.g, Thhalv10024526m.g, Thhalv10010363m.g, Thhalv10017804m.g, Thhalv10024997m.g, Thhalv10008140m.g, Thhalv10003764m.g, Thhalv10013792m.g, Thhalv10024942m.g, Thhalv10014767m.g, Thhalv10019764m.g, Thhalv10012619m.g, Thhalv10016382m.g, Thhalv10022828m.g, Thhalv10012068m.g,
Thhalv10011509m.g, Thhalv10013120m.g, Thhalv10014587m.g, Thhalv10014141m.g, Thhalv10008748m.g, Thhalv10013377m.g, Thhalv10010658m.g, Thhalv10002066m.g, Thhalv10019255m.g, Thhalv10014976m.g, Thhalv10010431m.g, Thhalv10020829m.g, Thhalv10019002m.g, Thhalv10020178m.g, Thhalv10026772m.g, Thhalv10017810m.g, Thhalv10014461m.g, Thhalv10022788m.g, Thhalv10025747m.g, Thhalv10023128m.g, Thhalv10018769m.g, Thhalv10028770m.g, Thhalv10017915m.g, Thhalv10018252m.g, Thhalv10003542m.g,
Thhalv10015306m.g, Thhalv10021374m.g, Thhalv10021323m.g, Thhalv10016358m.g, Thhalv10007804m.g, Thhalv10016950m.g, Thhalv10007333m.g, Thhalv10016445m.g, Thhalv10008223m.g, Thhalv10017673m.g, Thhalv10000331m.g, Thhalv10025732m.g, Thhalv10014751m.g, Thhalv10003403m.g, Thhalv10021725m.g, Thhalv10006587m.g, Thhalv10009792m.g, Thhalv10012584m.g, Thhalv10011528m.g, Thhalv10019440m.g, Thhalv10001507m.g, Thhalv10009072m.g, Thhalv10024981m.g, Thhalv10011922m.g, Thhalv10025406m.g,
Thhalv10015514m.g, Thhalv10026805m.g, Thhalv10023327m.g, Thhalv10027176m.g, Thhalv10003971m.g, Thhalv10013594m.g, Thhalv10023998m.g, Thhalv10007424m.g, Thhalv10021426m.g, Thhalv10001053m.g, Thhalv10016949m.g, Thhalv10005375m.g, Thhalv10003564m.g, Thhalv10021205m.g, Thhalv10004776m.g, Thhalv10020382m.g, Thhalv10000182m.g, Thhalv10001515m.g, Thhalv10024621m.g, Thhalv10001325m.g, Thhalv10023857m.g, Thhalv10027148m.g, Thhalv10020972m.g, Thhalv10001996m.g, Thhalv10004960m.g,
Thhalv10007002m.g, Thhalv10007124m.g, Thhalv10025984m.g, Thhalv10002924m.g
